Pathway: Peroxisome - Vanderwaltozyma polyspora
KEGG pathway vpo04146
Organism: Vanderwaltozyma polyspora (Eukaryotes > Fungi > Ascomycetes > Saccharomycetes)
Projected from a reference pathway through KEGG orthologs, so not all of it need apply to this organism.
Class: Cellular Processes > Transport and catabolism

Interactions and regulation (reference wiring, genes placed by orthology):
Kpol_1056p21 [PEX1] is linked to Kpol_1014p31 [PEX6] (relation type not given).
Kpol_1036p65 [PEX7] is linked to Kpol_1031p64 [PEX5] (relation type not given).
Kpol_1031p64 [PEX5] is linked to Kpol_534p3 [PEX14] (relation type not given).
Kpol_1030p45 [PEX13]/Kpol_530p18 [PEX13] is linked to Kpol_534p3 [PEX14] (relation type not given).

Genes:
Kpol_1055p7: hypothetical protein [K13336]
Kpol_483p17: hypothetical protein [K13337]
Kpol_1056p21: hypothetical protein [K13338; EC 3.6.4.-]
Kpol_1014p31: hypothetical protein [K13339; EC 3.6.4.-]
Kpol_1036p65: hypothetical protein [K13341]
Kpol_1031p64: hypothetical protein [K13342]
Kpol_534p3: hypothetical protein [K13343]
Kpol_1030p45: hypothetical protein [K13344]
Kpol_530p18: hypothetical protein [K13344]
Kpol_1064p3: hypothetical protein [K13345]
Kpol_526p34: hypothetical protein [K13346; EC 2.3.2.27]
Kpol_2000p24: hypothetical protein [K06664; EC 2.3.2.27, 2.3.2.36]
Kpol_1038p7: hypothetical protein [K13352]
Kpol_1050p95: hypothetical protein [K13354]
Kpol_440p6: hypothetical protein [K13354]
Kpol_1061p50: hypothetical protein [K12261; EC 4.1.2.63]
Kpol_1035p54: hypothetical protein [K00232; EC 1.3.3.6]
Kpol_416p9: hypothetical protein [K07513; EC 2.3.1.16]
Kpol_1054p31: hypothetical protein [K13237; EC 1.3.1.124]
Kpol_1012p10: hypothetical protein [K15628; EC 7.6.2.4]
Kpol_1055p54: hypothetical protein [K15628; EC 7.6.2.4]
Kpol_224p2: hypothetical protein [K01897; EC 6.2.1.3]
Kpol_401p1: hypothetical protein [K01897; EC 6.2.1.3]
Kpol_480p27: hypothetical protein [K01897; EC 6.2.1.3]
Kpol_543p19: hypothetical protein [K13239; EC 5.3.3.8]
Kpol_345p4: hypothetical protein [K22587; EC 5.3.3.21]
Kpol_1002p52: hypothetical protein [K03426; EC 3.6.1.22]
Kpol_1013p55: hypothetical protein [K00624; EC 2.3.1.7]
Kpol_1045p53: hypothetical protein [K00624; EC 2.3.1.7]
Kpol_286p3: hypothetical protein [K00624; EC 2.3.1.7]
Kpol_1064p33: hypothetical protein [K00869; EC 2.7.1.36]
Kpol_1035p37: hypothetical protein [K00830; EC 2.6.1.44, 2.6.1.45, 2.6.1.51]
Kpol_1018p120: hypothetical protein [K00273; EC 1.4.3.3]
Kpol_1048p70: hypothetical protein [K00031; EC 1.1.1.42]
Kpol_1055p78: hypothetical protein [K00031; EC 1.1.1.42]
Kpol_284p1: hypothetical protein [K03781; EC 1.11.1.6]
Kpol_333p5: hypothetical protein [K03781; EC 1.11.1.6]
Kpol_1020p26: hypothetical protein [K11187; EC 1.11.1.24]
Kpol_1013p77: hypothetical protein [K04565; EC 1.15.1.1]
Kpol_1028p95: hypothetical protein [K04565; EC 1.15.1.1]
Kpol_1004p63: hypothetical protein [K04564; EC 1.15.1.1]
Kpol_1028p99: hypothetical protein [K04564; EC 1.15.1.1]
Kpol_1059p37: hypothetical protein [K04564; EC 1.15.1.1]
